A KEGG organism pathway
Organism: Burkholderia vietnamiensis G4 (Prokaryotes > Bacteria > Betaproteobacteria > Burkholderia)
The steps and any description are KEGG's general ones. This genome's genes are matched to them by orthology.

## Interactions and regulation (reference wiring, genes placed by orthology)
Key: -> activation, -| inhibition, => induced expression, =| repressed expression, --- binding, -+- dissociation, ..> indirect effect, -/- lost interaction, ... state change.
Bcep1808_0697 [MMAB] -> Cob(II)alamin (binding/association)
Cobamide coenzyme -> Bcep1808_6060 [MUT]

## Genes
Bcep1808_0697: ATP:cob(I)alamin adenosyltransferase [K00798; EC 2.5.1.17]
Bcep1808_6060: methylmalonyl-CoA mutase [K01847; EC 5.4.99.2]
Bcep1808_3011: methionine synthase (B12-dependent) [K00548; EC 2.1.1.13]
Bcep1808_3012: methionine synthase (B12-dependent) [K00548; EC 2.1.1.13]

Name of this pathway: Cobalamin transport and metabolism - Burkholderia vietnamiensis G4
KEGG pathway bvi04980
Class: Organismal Systems > Digestive system
